# Redox homeostasis > reactive oxygen generation > xanthine dehydrogenase

Organism: Chondrus crispus
Source: MapMan bin assignment (Mercator4 X4, Ensembl Plants 39)

Genes assigned to this bin (1):
- CHC_T00006216001 (hypothetical protein)

Identifier: 10.1.2
Parent bin: Redox homeostasis > reactive oxygen generation
